# Pyruvate metabolism - Pseudomonas sediminis
KEGG pathway psej00620
Organism: Pseudomonas sediminis (Prokaryotes > Bacteria > other Gammaproteobacteria > Pseudomonas)
Derived from the reference map by orthology, which does not show that the pathway is active here.
Class: Metabolism > Carbohydrate metabolism

Pyruvate oxidation, pyruvate => acetyl-CoA (module M00307, complete in this genome):
(1) Pyruvate + Thiamin diphosphate => 2-(alpha-Hydroxyethyl)thiamine diphosphate. Pyruvate + Thiamin diphosphate <=> 2-(alpha-Hydroxyethyl)thiamine diphosphate + CO2 (R00014, EC 1.2.4.1). Catalysed by pyruvate dehydrogenase E1 component: aceE (HNQ25_21475).
(2) 2-(alpha-Hydroxyethyl)thiamine diphosphate + Enzyme N6-(lipoyl)lysine <=> [Dihydrolipoyllysine-residue acetyltransferase] S-acetyldihydrolipoyllysine + Thiamin diphosphate (R03270, EC 1.2.4.1). Catalysed by pyruvate dehydrogenase E1 component: aceE.
(3) [Dihydrolipoyllysine-residue acetyltransferase] S-acetyldihydrolipoyllysine <=> Acetyl-CoA + Enzyme N6-(dihydrolipoyl)lysine. Acetyl-CoA + Enzyme N6-(dihydrolipoyl)lysine <=> CoA + [Dihydrolipoyllysine-residue acetyltransferase] S-acetyldihydrolipoyllysine (R02569, EC 2.3.1.12). Catalysed by pyruvate dehydrogenase E2 component (dihydrolipoyllysine-residue acetyltransferase): aceF (HNQ25_21480).
* Alternative to steps 1-3: Pyruvate => Acetyl-CoA. Pyruvate + CoA + NAD+ <=> Acetyl-CoA + CO2 + NADH + H+ (R00209, EC 1.2.1.104). Catalysed by pyruvate dehydrogenase E1 component: aceE; dihydrolipoyl dehydrogenase: lpdA (HNQ25_12240), lpdA (HNQ25_18965); pyruvate dehydrogenase E2 component (dihydrolipoyllysine-residue acetyltransferase): aceF.
(4) Enzyme N6-(dihydrolipoyl)lysine <=> Enzyme N6-(lipoyl)lysine. Enzyme N6-(dihydrolipoyl)lysine + NAD+ <=> Enzyme N6-(lipoyl)lysine + NADH + H+ (R07618, EC 1.8.1.4). Catalysed by dihydrolipoyl dehydrogenase: lpdA.

Phosphate acetyltransferase-acetate kinase pathway, acetyl-CoA => acetate (module M00579, complete in this genome):
(1) Acetyl-CoA <=> Acetyl phosphate. Acetyl-CoA + Orthophosphate <=> CoA + Acetyl phosphate (R00230, EC 2.3.1.8). Catalysed by phosphate acetyltransferase: pta (HNQ25_06485).
(2) Acetyl phosphate <=> Acetate. ATP + Acetate <=> ADP + Acetyl phosphate (R00315, EC 2.7.2.1). Catalysed by acetate kinase: HNQ25_06490.

C4-dicarboxylic acid cycle, NADP - malic enzyme type (module M00172, partly present):
(1) Phosphoenolpyruvate => Oxaloacetate. Orthophosphate + Oxaloacetate <=> H2O + Phosphoenolpyruvate + CO2 (R00345, EC 4.1.1.31). Catalysed by phosphoenolpyruvate carboxylase: ppc (HNQ25_07835).
(2) Oxaloacetate <=> (S)-Malate. Reaction R00343. No gene is listed for this step.
(3) (S)-Malate <=> Pyruvate + CO2. (S)-Malate + NADP+ <=> Pyruvate + CO2 + NADPH + H+ (R00216, EC 1.1.1.40). Catalysed by malate dehydrogenase (oxaloacetate-decarboxylating)(NADP+): HNQ25_21820.
(4) Pyruvate <=> Phosphoenolpyruvate. Reaction R00206. No gene is listed for this step.

Further reactions:
* Pyruvate <=> Phosphoenolpyruvate. ATP + Pyruvate + H2O <=> AMP + Phosphoenolpyruvate + Orthophosphate (R00199, EC 2.7.9.2). Catalysed by pyruvate, water dikinase: ppsA (HNQ25_12445).
* Phosphoenolpyruvate => Pyruvate. ATP + Pyruvate <=> ADP + Phosphoenolpyruvate (R00200, EC 2.7.1.40). Catalysed by pyruvate kinase: pyk (HNQ25_08385), pyk (HNQ25_10765).
* Acetate <=> Acetyl adenylate. ATP + Acetate <=> Diphosphate + Acetyl adenylate (R00316, EC 6.2.1.1). Catalysed by acetyl-CoA synthetase: acs (HNQ25_06730), acs (HNQ25_09135).
* Acetyl adenylate <=> Acetyl-CoA. Acetyl adenylate + CoA <=> AMP + Acetyl-CoA (R00236, EC 6.2.1.1). Catalysed by acetyl-CoA synthetase: acs.
* Acetyl-CoA => Acetoacetyl-CoA. 2 Acetyl-CoA <=> CoA + Acetoacetyl-CoA (R00238, EC 2.3.1.9). Catalysed by acetyl-CoA C-acetyltransferase: HNQ25_05530, HNQ25_06415, HNQ25_11880, HNQ25_14105, HNQ25_18785, HNQ25_20520.
* Acetyl-CoA => (S)-Malate. (S)-Malate + CoA <=> Acetyl-CoA + H2O + Glyoxylate (R00472, EC 2.3.3.9). Catalysed by malate synthase: HNQ25_00580, HNQ25_04180.
* Pyruvate => Oxaloacetate. ATP + Pyruvate + HCO3- <=> ADP + Orthophosphate + Oxaloacetate (R00344, EC 6.4.1.1). Catalysed by pyruvate carboxylase subunit A: HNQ25_02200; pyruvate carboxylase subunit B: oadA (HNQ25_02205).
* Oxaloacetate => Pyruvate. Oxaloacetate <=> Pyruvate + CO2 (R00217, EC 4.1.1.112). Catalysed by oxaloacetate decarboxylase: HNQ25_20885.
* Acetyl-CoA => Malonyl-CoA. ATP + Acetyl-CoA + HCO3- <=> ADP + Orthophosphate + Malonyl-CoA (R00742, EC 6.4.1.2). Catalysed by acetyl-CoA carboxylase, biotin carboxylase subunit: accC (HNQ25_20710); acetyl-CoA carboxylase carboxyl transferase subunit alpha: HNQ25_09490; acetyl-CoA carboxylase carboxyl transferase subunit beta: HNQ25_14745; acetyl-CoA carboxylase biotin carboxyl carrier protein: HNQ25_20705.
* Acetyl-CoA <=> Acetate. Acetyl-CoA + Propanoate <=> Acetate + Propanoyl-CoA (R00928, EC 2.8.3.1). Catalysed by propionate CoA-transferase: HNQ25_04345.
* Acetyl-CoA => alpha-Isopropylmalate. alpha-Isopropylmalate + CoA <=> Acetyl-CoA + 3-Methyl-2-oxobutanoic acid + H2O (R01213, EC 2.3.3.13). Catalysed by 2-isopropylmalate synthase: leuA (HNQ25_07495).
* Pyruvate <=> (R)-Lactate. (R)-Lactate + Quinone <=> Pyruvate + Hydroquinone (R11591, EC 1.1.5.12). Catalysed by D-lactate dehydrogenase (quinone): dld (HNQ25_06520).
* (R)-Lactate <=> Pyruvate. (R)-Lactate + NAD+ <=> Pyruvate + NADH + H+ (R00704, EC 1.1.1.28). Catalysed by D-lactate dehydrogenase (quinone): dld; D-lactate dehydrogenase: HNQ25_15685.
* Oxaloacetate <=> Phosphoenolpyruvate. ATP + Oxaloacetate <=> ADP + Phosphoenolpyruvate + CO2 (R00341, EC 4.1.1.49). Catalysed by phosphoenolpyruvate carboxykinase (ATP): HNQ25_22530.
* Phosphoenolpyruvate => Pyruvate. Nucleoside triphosphate + Pyruvate <=> NDP + Phosphoenolpyruvate (R02320, EC 2.7.1.40). Catalysed by pyruvate kinase: pyk.
* Oxaloacetate => Pyruvate. Oxaloacetate + 2 Sodium cation <=> Pyruvate + CO2 + 2 Sodium cation (R12212, EC 7.2.4.2). Catalysed by oxaloacetate decarboxylase (Na+ extruding) subunit alpha: oadA (HNQ25_15920); oxaloacetate decarboxylase (Na+ extruding) subunit gamma: HNQ25_15925; carboxybiotin decarboxylase: HNQ25_15915.
* (S)-Malate <=> Fumarate. (S)-Malate <=> Fumarate + H2O (R01082, EC 4.2.1.2). Catalysed by fumarate hydratase, class I: HNQ25_08355; fumarate hydratase, class II: HNQ25_15830.
* (S)-Malate <=> Oxaloacetate. (S)-Malate + FAD <=> Oxaloacetate + FADH2 (R01257, EC 1.1.5.4). Catalysed by malate dehydrogenase (quinone): mqo (HNQ25_06335), HNQ25_09300.
* (S)-Lactate => Pyruvate. (S)-Lactate + 2 Ferricytochrome c <=> Pyruvate + 2 Ferrocytochrome c + 2 H+ (R00196, EC 1.1.2.3). Catalysed by L-lactate dehydrogenase (cytochrome): HNQ25_02980, lldD (HNQ25_06525).
* Ethanol <=> Acetaldehyde. Ethanol + NADP+ <=> Acetaldehyde + NADPH + H+ (R00746, EC 1.1.1.2). Catalysed by alcohol/geraniol dehydrogenase (NADP+): HNQ25_05840.
* Acetaldehyde <=> Acetate. Acetaldehyde + NAD+ + H2O <=> Acetate + NADH + H+ (R00710, EC 1.2.1.3). Catalysed by aldehyde dehydrogenase (NAD+): HNQ25_03085, HNQ25_11290.
* Acetaldehyde <=> Acetate. Acetaldehyde + NADP+ + H2O <=> Acetate + NADPH + H+ (R00711, EC 1.2.1.-). Catalysed by aldehyde dehydrogenase: HNQ25_05475, HNQ25_11460.
* Ethanol <=> Acetaldehyde. Ethanol + NAD+ <=> Acetaldehyde + NADH + H+ (R00754, EC 1.1.1.1). Catalysed by S-(hydroxymethyl)glutathione dehydrogenase / alcohol dehydrogenase: HNQ25_09535; alcohol dehydrogenase, propanol-preferring: adhP (HNQ25_00970).
* (R)-S-Lactoylglutathione => (R)-Lactate. (R)-S-Lactoylglutathione + H2O <=> Glutathione + (R)-Lactate (R01736, EC 3.1.2.6). Catalysed by hydroxyacylglutathione hydrolase: HNQ25_06455, gloB (HNQ25_12025).
* (R)-Lactaldehyde <=> Methylglyoxal. (R)-Lactaldehyde + NAD+ <=> Methylglyoxal + NADH + H+ (R02527, EC 1.1.1.79). Catalysed by glyoxylate/hydroxypyruvate reductase: HNQ25_02940.
* (R)-S-Lactoylglutathione <=> Methylglyoxal. (R)-S-Lactoylglutathione <=> Glutathione + Methylglyoxal (R02530, EC 4.4.1.5). Catalysed by lactoylglutathione lyase: gloA (HNQ25_03605), gloA (HNQ25_17480).
* Ethanol <=> Acetaldehyde. Ethanol + 2 Ferricytochrome c <=> 2 Ferrocytochrome c + Acetaldehyde + 2 H+ (R05198, EC 1.1.2.8). Catalysed by alcohol dehydrogenase (cytochrome c): HNQ25_11420, HNQ25_11455.

Other genes on the map:
* HNQ25_03490: fumarylacetoacetate hydrolase family protein [K29029; EC 5.3.2.2]

Compounds on the reference map, across all species:
Pyruvate; Acetyl-CoA; Acetate; Oxaloacetate; Succinate; Formate; Thiamin diphosphate; Phosphoenolpyruvate; Malonyl-CoA; Acetaldehyde; Fumarate; (S)-Malate; (S)-Lactate; Acetyl phosphate; (R)-Lactate; Acetoacetyl-CoA; (S)-Lactaldehyde; Ethanol; Methylglyoxal; (R)-Lactaldehyde; (R)-2-Hydroxybutane-1,2,4-tricarboxylate; (R)-2-Ethylmalate; alpha-Isopropylmalate; Acetylenedicarboxylate; (R)-S-Lactoylglutathione; 2-Hydroxyethylenedicarboxylate; 2-(alpha-Hydroxyethyl)thiamine diphosphate; Acetyl adenylate; 2-Propylmalate; Enzyme N6-(lipoyl)lysine; Enzyme N6-(dihydrolipoyl)lysine; [Dihydrolipoyllysine-residue acetyltransferase] S-acetyldihydrolipoyllysine

Modules complete in this genome:
* Phosphate acetyltransferase-acetate kinase pathway, acetyl-CoA => acetate (M00579)
* Pyruvate oxidation, pyruvate => acetyl-CoA (M00307)

Related pathways:
* Glycolysis / Gluconeogenesis; Citrate cycle (TCA cycle); Fatty acid biosynthesis; Alanine, aspartate and glutamate metabolism; Glycine, serine and threonine metabolism; Valine, leucine and isoleucine biosynthesis; Lysine biosynthesis; Glyoxylate and dicarboxylate metabolism; Propanoate metabolism; Butanoate metabolism; Nicotinate and nicotinamide metabolism
